Aromatic Compounds Degradation, Toluene Pathway in Aneurinibacillus tyrosinisolvens LL 002
Subsystem of EMBL GEMs Aneurinibacillus tyrosinisolvens LL 002, a genome-scale metabolic model of Aneurinibacillus tyrosinisolvens LL 002. It holds 17 reactions and 8 genes.
The model file names no subsystems; reactions are grouped by the subsystem or pathway that their identifiers have in BiGG, VMH, KEGG or MetaCyc, so a group may be only a fragment of its pathway.

- O2 + Catechol → 2-Hydroxymuconate semialdehyde in the cytosol. Catechol 2 3 dioxygenase (EC 1.13.11.2), encoded by WP_047151913.1.
- H2O + NAD+ + 2-Hydroxymuconate semialdehyde → 3 H+ + NADH + 2-Hydroxymuconate in the cytosol. 2 Hydroxymuconate semialdehyde (EC 1.2.1.85), encoded by WP_047151908.1.
- 2-Hydroxymuconate ⇌ 4-oxalocrotonate in the cytosol. 4 oxalocrotonate tautomerase (EC 5.3.2.6), encoded by WP_047151912.1.
- H+ + 4-oxalocrotonate → CO2 + 2-Oxopent-4-enoate in the cytosol. 4 oxalocrotonate decarboxylase, encoded by WP_047155501.1.
- H2O + 2-Hydroxymuconate semialdehyde → Formate + 2 H+ + 2-Oxopent-4-enoate in the cytosol. 2 hydroxymuconic semi aldehyde (EC 3.7.1.9), encoded by WP_047151921.1.
- H+ + NADH + O2 + P-methyltoluene → H2O + NAD+ + 4-methylbenzyl alcohol in the cytosol. Toluene monooxygenase  pWW0 (EC 1.14.13.-), no gene assigned.
- NAD+ + 4-methylbenzyl alcohol → H+ + NADH + P-methylbenzaldehyde in the cytosol. Benzyl alcohol dehydrogenase (EC 1.1.1.90), no gene assigned.
- H2O + NAD+ + P-methylbenzaldehyde → 2 H+ + NADH + P-toluate in the cytosol. Benzaldehyde dehydrogenase (EC 1.2.1.28, 1.2.1.3, 1.2.1.7), encoded by WP_082130062.1.
- H+ + NADH + O2 + P-toluate → NAD+ + Cis-1,2-Dihydroxy-4-methylcyclohexa-3,5-diene-1-carboxylate in the cytosol. Benzoate 1 2 dioxygenase (EC 1.14.12.-), no gene assigned.
- NAD+ + Cis-1,2-Dihydroxy-4-methylcyclohexa-3,5-diene-1-carboxylate → CO2 + NADH + 4-Methylcatechol in the cytosol. 1 2 dihydrodihydroxybenzoate dehydrogenase (EC 1.3.1.67), no gene assigned.
- O2 + 4-Methylcatechol → H+ + 2-Hydroxy-5-methyl-cis,cis-muconic semialdehyde in the cytosol. Catechol 2 3 dioxygenase (EC 1.13.11.2), encoded by WP_047151913.1.
- H2O + NAD+ + 2-Hydroxy-5-methyl-cis,cis-muconic semialdehyde → 2 H+ + NADH + 2-Hydroxy-5-methyl-cis,cis-muconate in the cytosol. 2 Hydroxymuconate semialdehyde (EC 1.2.1.85), encoded by WP_047151908.1.
- 2-Hydroxy-5-methyl-cis,cis-muconate ⇌ 2-oxo-5-methyl-cis-muconate in the cytosol. 4 oxalocrotonate tautomerase  pXylene (EC 5.3.2.6), encoded by WP_047151912.1.
- H+ + 2-oxo-5-methyl-cis-muconate → CO2 + 2-Hydroxy-cis-hex-2,4-dienoate in the cytosol. 4 oxalocrotonate decarboxylase p xylene (EC 4.1.1.77), encoded by WP_047155501.1.
- H2O + 2-Hydroxy-cis-hex-2,4-dienoate → 4-Hydroxy-2-oxohexanoic acid in the cytosol. 2 oxopent 4 enoate hydratase p xylene (EC 4.2.1.132), encoded by WP_047152032.1.
- 4-Hydroxy-2-oxohexanoic acid → Propanal + Pyruvate in the cytosol. 4-hydroxy-2-oxopentanoate aldolase(p-xylene) (EC 4.1.3.43), encoded by WP_047151910.1.
- H2O + 2-Hydroxy-5-methyl-cis,cis-muconic semialdehyde → Formate + H+ + 2-Hydroxy-cis-hex-2,4-dienoate in the cytosol. 2 hydroxymuconic semi aldehyde  p xylene (EC 3.7.1.9), encoded by WP_047151921.1.

Genes: WP_082130062.1, WP_047151913.1, WP_047155501.1, WP_047151912.1, WP_047151908.1, WP_047151921.1, WP_047151910.1, WP_047152032.1